FAD biosynthesis in Candidatus Regiella insecticola LSR1

Class: Cofactor biosynthesis. Proteins placed by automatic annotation (unreviewed entries).

Sub-pathway: FAD from FMN
Step 1 of 1: FAD synthase (EC 2.7.7.2); riboflavin kinase (EC 2.7.1.26). Genes: ribF (REG_0853, E0WSB5)
  FMN + ATP + H(+) = FAD + diphosphate [RHEA:17237]
  riboflavin + ATP = FMN + ADP + H(+) [RHEA:14357]
